Pathway: C5-Branched dibasic acid metabolism - Haloferax mediterranei
KEGG pathway hme00660
Organism: Haloferax mediterranei (Prokaryotes > Archaea > Methanobacteriota > Haloferax)
Projected from a reference pathway through KEGG orthologs, so not all of it need apply to this organism.
Class: Metabolism > Carbohydrate metabolism

## Isoleucine biosynthesis, pyruvate => 2-oxobutanoate (module M00535, complete in this genome)
1) Pyruvate => (R)-2-Methylmalate. Acetyl-CoA + Pyruvate + H2O <=> (R)-2-Methylmalate + CoA (R07399, EC 2.3.3.21). Catalysed by (R)-citramalate synthase: leuA (HFX_0617).
2) (R)-2-Methylmalate <=> 2-Methylmaleate. (R)-2-Methylmalate <=> 2-Methylmaleate + H2O (R03896, EC 4.2.1.35). Catalysed by 3-isopropylmalate/(R)-2-methylmalate dehydratase large subunit: leuC (HFX_1568); 3-isopropylmalate/(R)-2-methylmalate dehydratase small subunit: leuD (HFX_1567).
3) 2-Methylmaleate <=> D-erythro-3-Methylmalate. 2-Methylmaleate + H2O <=> D-erythro-3-Methylmalate (R03898, EC 4.2.1.35). Catalysed by 3-isopropylmalate/(R)-2-methylmalate dehydratase large subunit: leuC; 3-isopropylmalate/(R)-2-methylmalate dehydratase small subunit: leuD.
4) D-erythro-3-Methylmalate <=> 2-Oxobutanoate. 2-Oxobutanoate + CO2 + NADH + H+ <=> D-erythro-3-Methylmalate + NAD+ (R00994, EC 1.1.1.85). Catalysed by 3-isopropylmalate dehydrogenase: leuB (HFX_1566).

## Further reactions
Pyruvate => Parapyruvate. Parapyruvate <=> 2 Pyruvate (R00008, EC 4.1.3.17). Catalysed by 4-hydroxy-4-methyl-2-oxoglutarate aldolase: HFX_1691.
Pyruvate => (S)-2-Acetolactate. (S)-2-Acetolactate + CO2 <=> 2 Pyruvate (R00226, EC 2.2.1.6). Catalysed by acetolactate synthase I/II/III large subunit: ilvB (HFX_1572), ilvB3 (HFX_6032); acetolactate synthase I/III small subunit: ilvN (HFX_1571).
Itaconate <=> Itaconyl-CoA. ATP + Itaconate + CoA <=> ADP + Orthophosphate + Itaconyl-CoA (R02404, EC 6.2.1.5). Catalysed by succinyl-CoA synthetase alpha subunit: sucD (HFX_2471); succinyl-CoA synthetase beta subunit: sucC (HFX_2472).

## Modules complete in this genome
Isoleucine biosynthesis, pyruvate => 2-oxobutanoate (M00535)
